Oxidative phosphorylation in Monodon monoceros

Class: Energy metabolism. Proteins placed by automatic annotation (unreviewed entries).

Member: cytochrome-c oxidase (EC 7.1.1.9). Genes: coi (Q70RP5), COX1 (A0A6M3WWN3)
  4 Fe(II)-[cytochrome c] + O2 + 8 H(+)(in) = 4 Fe(III)-[cytochrome c] + 2 H2O + 4 H(+)(out) [RHEA:11436]
Other members. Genes: ENSMMNG00015021785.1 (A0A4U1EMY8), COX6A2 (A0A4U1ERI8), COX5A (A0A4U1F0V5), ENSMMNG00015002301.1 (A0A8C6ALA1), COX4I1 (A0A8C6AM86), ENSMMNG00015002545.1 (A0A8C6AQ02), COX4I2 (A0A8C6ARQ3), LOC114892630 (A0A8C6AWL5), COX7B2 (A0A8C6AZX1), ENSMMNG00015006499.1 (A0A8C6B195), LOC114906142 (A0A8C6BCK7), ENSMMNG00015010718.1 (A0A8C6BCM1), COX6C (A0A8C6BJ99), ENSMMNG00015014244.1 (A0A8C6BNS0), LOC114885692 (A0A8C6BS58), COX8A (A0A8C6C2G0), COX8C (A0A8C6C765), ENSMMNG00015021039.1 (A0A8C6CJU3), ENSMMNG00015021215.1 (A0A8C6CKE8), LOC114896565 (A0A8C6F4Z6), LOC114894407 (A0A8C6F7J2)
